One subsystem of EMBL GEMs Helicobacter himalayensis YS1, a genome-scale metabolic model of Helicobacter himalayensis YS1: 33 reactions and 12 genes.
The model file names no subsystems; reactions are grouped by the subsystem or pathway that their identifiers have in BiGG, VMH, KEGG or MetaCyc, so a group may be only a fragment of its pathway.

reaction | equation | compartment | EC | gene rule | PMID
Acetyl-CoA carboxylase | Acetyl-CoA + ATP + Bicarbonate => ADP + H+ + Malonyl-CoA + Phosphate | cytosol | 6.4.1.2 | WP_066387964.1 and WP_066389225.1 and WP_066389226.1 and WP_066389476.1 | -
Malonyl-CoA-ACP transacylase | Acyl carrier protein + Malonyl-CoA <=> CoA + Malonyl-[acyl-carrier protein] | cytosol | 2.3.1.86 | WP_066386735.1 | -
Fatty acid biosynthesis (n-C12:0) | Acetoacetyl-ACP + 14 H+ + 4 Malonyl-[acyl-carrier protein] + 10 NADPH => 4 Acyl carrier protein + 4 CO2 + Dodecanoyl-ACP (n-C12:0ACP) + 5 H2O + 10 NADP+ | cytosol | - | - | -
Acetyl-CoA ACP transacylase | Acyl carrier protein + Acetyl-CoA <=> Acetyl-ACP + CoA | cytosol | 2.3.1.86 | WP_066388714.1 | -
Beta-ketoacyl-ACP synthase | Acetyl-ACP + H+ + Malonyl-[acyl-carrier protein] => Acyl carrier protein + Acetoacetyl-ACP + CO2 | cytosol | 2.3.1.86 | WP_066387958.1 | -
Fatty acid biosynthesis (n-C14:0) | Acetoacetyl-ACP + 17 H+ + 5 Malonyl-[acyl-carrier protein] + 12 NADPH => 5 Acyl carrier protein + 5 CO2 + 6 H2O + Myristoyl-ACP (n-C14:0ACP) + 12 NADP+ | cytosol | - | WP_066387953.1 and WP_066387958.1 and WP_066389192.1 and WP_066389597.1 | -
Fatty acid biosynthesis (n-C14:1) | Acetoacetyl-ACP + 16 H+ + 5 Malonyl-[acyl-carrier protein] + 11 NADPH => 5 Acyl carrier protein + 5 CO2 + 6 H2O + 11 NADP+ + Cis-tetradec-7-enoyl-[acyl-carrier protein] (n-C14:1) | cytosol | - | - | -
Fatty acid biosynthesis (n-C16:0) | Acetoacetyl-ACP + 20 H+ + 6 Malonyl-[acyl-carrier protein] + 14 NADPH => 6 Acyl carrier protein + 6 CO2 + 7 H2O + 14 NADP+ + Palmitoyl-ACP (n-C16:0ACP) | cytosol | - | WP_066387953.1 and WP_066387958.1 and WP_066389192.1 and WP_066389597.1 | -
Fatty acid biosynthesis (n-C18:1) | Acetoacetyl-ACP + 22 H+ + 7 Malonyl-[acyl-carrier protein] + 15 NADPH => 7 Acyl carrier protein + 7 CO2 + 8 H2O + 15 NADP+ + Cis-octadec-11-enoyl-[acyl-carrier protein] (n-C18:1) | cytosol | - | WP_066387953.1 and WP_066387958.1 and WP_066389192.1 and WP_066389597.1 | -
3-hydroxy-myristoyl-ACP synthesis | Dodecanoyl-ACP (n-C12:0ACP) + 2 H+ + Malonyl-[acyl-carrier protein] + NADPH => (R)-3-Hydroxytetradecanoyl-[acyl-carrier protein] + Acyl carrier protein + CO2 + NADP+ | cytosol | - | - | -
Beta-ketoacyl-ACP synthase (2) | Acetyl-CoA + H+ + Malonyl-[acyl-carrier protein] => Acetoacetyl-ACP + CO2 + CoA | cytosol | 2.3.1.180 | WP_066388714.1 | -
Acyl-CoA dehydrogenase (butanoyl-CoA) | Butanoyl-CoA + FAD <=> Crotonoyl-CoA + FADH2 | cytosol | 1.3.99.3 | WP_066389448.1 | -
Acyl-CoA dehydrogenase (hexanoyl-CoA) | FAD + Hexanoyl-CoA (n-C6:0CoA) <=> FADH2 + Trans-Hex-2-enoyl-CoA | cytosol | 1.3.99.3 | WP_066389448.1 | -
Acyl-CoA dehydrogenase (tetradecanoyl-CoA) | FAD + Tetradecanoyl-CoA (n-C14:0CoA) <=> FADH2 + Trans-Tetradec-2-enoyl-CoA | cytosol | 1.3.99.3 | - | -
3-cis-2-trans-enoyl-CoA isomerase | Tetradecenoyl-CoA (n-C14:1CoA) <=> Trans-Tetradec-2-enoyl-CoA | cytosol | 5.3.3.8 | WP_066389344.1 | -
3-hydroxyacyl-CoA dehydratase (3-hydroxytetradecanoyl-CoA) | (S)-3-Hydroxytetradecanoyl-CoA <=> H2O + Trans-Tetradec-2-enoyl-CoA | cytosol | 4.2.1.74 | - | -
3-cis-2-trans-enoyl-CoA isomerase | Hexadecenoyl-CoA (n-C16:1CoA) <=> Trans-Hexadec-2-enoyl-CoA | cytosol | 5.3.3.8 | WP_066389344.1 | -
3-cis-2-trans-enoyl-CoA isomerase | Octadecenoyl-CoA (n-C18:1CoA) <=> Trans-Octadec-2-enoyl-CoA | cytosol | 5.3.3.8 | WP_066389344.1 | -
3-hydroxyacyl-CoA dehydrogenase (3-oxotetradecanoyl-CoA) | (S)-3-Hydroxytetradecanoyl-CoA + NAD+ => 3-Oxotetradecanoyl-CoA + H+ + NADH | cytosol | 1.1.1.35 | WP_066389344.1 | -
3-hydroxyacyl-CoA dehydrogenase (acetoacetyl-CoA) | Acetoacetyl-CoA + H+ + NADH <=> (S)-3-Hydroxybutanoyl-CoA + NAD+ | cytosol | 1.1.1.35 | - | -
3-hydroxyacyl-CoA dehydrogenase (acetoacetyl-CoA) | (S)-3-Hydroxybutanoyl-CoA + NAD+ => Acetoacetyl-CoA + H+ + NADH | cytosol | 1.1.1.35 | WP_066389344.1 | -
3-hydroxyacyl-CoA dehydrogenase (3-oxohexanoyl-CoA) | 3-Oxohexanoyl-CoA + H+ + NADH <=> (S)-3-Hydroxyhexanoyl-CoA + NAD+ | cytosol | 1.1.1.35 | - | -
3-hydroxyacyl-CoA dehydrogenase (3-oxohexanoyl-CoA) | (S)-3-Hydroxyhexanoyl-CoA + NAD+ => 3-Oxohexanoyl-CoA + H+ + NADH | cytosol | 1.1.1.35 | WP_066389344.1 | -
3-hydroxyacyl-CoA dehydrogenase (3-oxooctanoyl-CoA) | 3-Oxooctanoyl-CoA + H+ + NADH <=> (S)-3-Hydroxyoctanoyl-CoA + NAD+ | cytosol | 1.1.1.35 | - | -
3-hydroxyacyl-CoA dehydrogenase (3-oxooctanoyl-CoA) | (S)-3-Hydroxyoctanoyl-CoA + NAD+ => 3-Oxooctanoyl-CoA + H+ + NADH | cytosol | 1.1.1.35 | WP_066389344.1 | -
3-hydroxyacyl-CoA dehydrogenase (3-oxodecanoyl-CoA) | 3-Oxodecanoyl-CoA + H+ + NADH <=> (S)-3-Hydroxydecanoyl-CoA + NAD+ | cytosol | 1.1.1.35 | - | -
3-hydroxyacyl-CoA dehydrogenase (3-oxodecanoyl-CoA) | (S)-3-Hydroxydecanoyl-CoA + NAD+ => 3-Oxodecanoyl-CoA + H+ + NADH | cytosol | 1.1.1.35 | WP_066389344.1 | -
3-hydroxyacyl-CoA dehydrogenase (3-oxododecanoyl-CoA) | 3-Oxododecanoyl-CoA + H+ + NADH <=> (S)-3-Hydroxydodecanoyl-CoA + NAD+ | cytosol | 1.1.1.35 | - | -
3-hydroxyacyl-CoA dehydrogenase (3-oxododecanoyl-CoA) | (S)-3-Hydroxydodecanoyl-CoA + NAD+ => 3-Oxododecanoyl-CoA + H+ + NADH | cytosol | 1.1.1.35 | WP_066389344.1 | -
3-hydroxyacyl-CoA dehydrogenase (3-oxohexadecanoyl-CoA) | 3-Oxohexadecanoyl-CoA + H+ + NADH <=> (S)-3-Hydroxyhexadecanoyl-CoA + NAD+ | cytosol | 1.1.1.35 | - | -
3-hydroxyacyl-CoA dehydrogenase (3-oxohexadecanoyl-CoA) | (S)-3-Hydroxyhexadecanoyl-CoA + NAD+ => 3-Oxohexadecanoyl-CoA + H+ + NADH | cytosol | 1.1.1.35 | WP_066389344.1 | -
3-hydroxyacyl-CoA dehydrogenase (3-oxooctadecanoyl-CoA), peroxisomal | 3-Oxooctadecanoyl-CoA + H+ + NADH <=> (S)-3-Hydroxyoctadecanoyl-CoA + NAD+ | cytosol | 1.1.1.35 | - | -
3-hydroxyacyl-CoA dehydrogenase (3-oxooctadecanoyl-CoA) | (S)-3-Hydroxyoctadecanoyl-CoA + NAD+ => 3-Oxooctadecanoyl-CoA + H+ + NADH | cytosol | 1.1.1.35 | WP_066389344.1 | -

Genes: WP_066387964.1, WP_066389225.1, WP_066389226.1, WP_066389476.1, WP_066389448.1, WP_066388714.1, WP_066387953.1, WP_066387958.1, WP_066389192.1, WP_066389597.1, WP_066389344.1, WP_066386735.1

Subsystem: Membrane Lipid Metabolism